Pyridoxine 5'-phosphate biosynthesis in Stanieria cyanosphaera PCC 7437

Class: Cofactor biosynthesis. Proteins placed by automatic annotation (unreviewed entries).

Sub-pathway: pyridoxine 5'-phosphate from D-erythrose 4-phosphate
Step 4 of 5: 4-hydroxythreonine-4-phosphate dehydrogenase (EC 1.1.1.262). Genes: pdxA (Sta7437_1537, K9XSR0)
  4-(phosphooxy)-L-threonine + NAD(+) = 3-amino-2-oxopropyl phosphate + CO2 + NADH [RHEA:32275]
Step 5 of 5: pyridoxine 5'-phosphate synthase (EC 2.6.99.2). Genes: pdxJ (Sta7437_2585, K9XVL0)
  3-amino-2-oxopropyl phosphate + 1-deoxy-D-xylulose 5-phosphate = pyridoxine 5'-phosphate + phosphate + 2 H2O + H(+) [RHEA:15265]
